Organism: Alkalicaulis satelles. Proteins placed by automatic annotation (unreviewed entries).

Member: preQ1 synthase (EC 1.7.1.13). Genes: queF (F1654_00910, A0A5M6ZQP6)
  7-aminomethyl-7-carbaguanine + 2 NADP(+) = 7-cyano-7-carbaguanine + 2 NADPH + 3 H(+) [RHEA:13409]
Member: tRNA-guanosine(34) preQ1 transglycosylase (EC 2.4.2.29). Genes: tgt (F1654_12385, A0A5M6ZAE4)
  7-aminomethyl-7-carbaguanine + guanosine(34) in tRNA = 7-aminomethyl-7-carbaguanosine(34) in tRNA + guanine [RHEA:24104]
Member: S-adenosylmethionine:tRNA ribosyltransferase-isomerase (EC 2.4.99.17). Genes: queA (F1654_03140, A0A5M6ZM82)
  7-aminomethyl-7-carbaguanosine(34) in tRNA + S-adenosyl-L-methionine = epoxyqueuosine(34) in tRNA + adenine + L-methionine + 2 H(+) [RHEA:32155]
Member: epoxyqueuosine reductase (EC 1.17.99.6). Genes: queG (F1654_08290, A0A5M6ZKP2)
  epoxyqueuosine(34) in tRNA + AH2 = queuosine(34) in tRNA + A + H2O [RHEA:32159]

Pathway: tRNA-queuosine biosynthesis (trna modification) in Alkalicaulis satelles.
